Oxidoreductases: acting on the CH-OH group of donors (EC 1.1) in the metabolic network rhea_NEIMB of Neisseria meningitidis serogroup B (strain ATCC BAA-335 / MC58)

- histidinol dehydrogenase: L-histidine + 2 NADH + 3 H(+) <=> L-histidinol + 2 NAD(+) + H2O [generic compartment 1]. Genes: NMB1581. EC 1.1.1.23
- shikimate dehydrogenase (NADP(+)): NADP(+) + shikimate <=> NADPH + H(+) + 3-dehydroshikimate [generic compartment 1]. Genes: NMB0358. EC 1.1.1.25
- 4-hydroxythreonine-4-phosphate dehydrogenase: 3-amino-2-oxopropyl phosphate + NADH + CO2 <=> NAD(+) + 4-(phosphooxy)-L-threonine [generic compartment 1]. Genes: NMB0195. EC 1.1.1.262
- 3-isopropylmalate dehydrogenase: NADH + CO2 + 4-methyl-2-oxopentanoate <=> NAD(+) + (2R,3S)-3-isopropylmalate [generic compartment 1]. Genes: NMB1031. EC 1.1.1.85
- ketol-acid reductoisomerase (NADP(+)): (2R,3R)-2,3-dihydroxy-3-methylpentanoate + NADP(+) <=> NADPH + H(+) + (S)-2-ethyl-2-hydroxy-3-oxobutanoate [generic compartment 1]. Genes: NMB1574. EC 1.1.1.86
- 1-deoxy-D-xylulose-5-phosphate reductoisomerase: NADP(+) + 2-C-methyl-D-erythritol 4-phosphate <=> NADPH + H(+) + 1-deoxy-D-xylulose 5-phosphate [generic compartment 1]. Genes: NMB0184. EC 1.1.1.267
- malate dehydrogenase (quinone): (S)-malate + a quinone <=> oxaloacetate + a quinol [generic compartment 1]. Genes: NMB2096. EC 1.1.5.4
- ketol-acid reductoisomerase (NADP(+)): (2S)-2-acetolactate + NADPH + H(+) <=> NADP(+) + (2R)-2,3-dihydroxy-3-methylbutanoate [generic compartment 1]. Genes: NMB1574. EC 1.1.1.86
- ADP + N-acetyl-alpha-D-glucosamine 1-phosphate + H(+) <=> N-acetyl-D-glucosamine + ATP [generic compartment 1]. Genes: NMB0279. EC 1.1.1.124, 1.1.1.138, 1.1.1.14, 1.1.1.67
- glycerol-3-phosphate dehydrogenase [NAD(P)(+)]: NADH + H(+) + dihydroxyacetone phosphate <=> NAD(+) + sn-glycerol 3-phosphate [generic compartment 1]. Genes: NMB2060. EC 1.1.1.94
- glycerol-3-phosphate dehydrogenase [NAD(P)(+)]: NADP(+) + sn-glycerol 3-phosphate <=> NADPH + H(+) + dihydroxyacetone phosphate [generic compartment 1]. Genes: NMB2060. EC 1.1.1.94
